Organism: Amborella trichopoda
Source: MapMan bin assignment (PLAZA 5.0)

Genes assigned to this bin (1):
- ATR0763G048

MapMan bin: Lipid metabolism > lipid trafficking > peroxisomal fatty acid transporter (PXA1)
Identifier: 5.8.4
Parent bin: Lipid metabolism > lipid trafficking
